A KEGG organism pathway
Organism: Shewanella khirikhana (Prokaryotes > Bacteria > other Gammaproteobacteria > Shewanella)
Genes are placed on KEGG's reference pathway by orthology. The organism may not use every step.

## Genes
* hap_1 (STH12_00210): Hemagglutinin/proteinase precursor [K08604; EC 3.4.24.25]
* lasB (STH12_00763): Pseudolysin precursor [K08604; EC 3.4.24.25]
* hap_2 (STH12_04148): Hemagglutinin/proteinase precursor [K08604; EC 3.4.24.25]

This pathway is Vibrio cholerae infection - Shewanella khirikhana.
KEGG pathway skh05110
Class: Human Diseases > Infectious disease: bacterial

Cholera toxin (CTX) is one of the main virulence factors of Vibrio cholerae. Once secreted, CTX B-chain (CTXB) binds to ganglioside GM1 on the surface of the host's cells. After binding takes place, the entire CTX complex is carried from plasma membrane (PM) to endoplasmic reticulum (ER). In the ER, the A-chain (CTXA) is recognized by protein disulfide isomerase (PDI), unfolded, and delivered to the membrane where the membrane-associated ER-oxidase, Ero1, oxidizes PDI to release the CTXA into the protein-conducting channel, Sec61. CTXA is then retro-translocated to the cytosol and induces water and electrolyte secretion by increasing cAMP levels via adenylate cyclase (AC) to exert toxicity. Other than CTX, Vibrio cholerae generates several toxins that are perilous to eukaryotic cells. Zonula occludens toxin (ZOT) causes tight junction disruption through protein kinase C-dependent actin polymerization. RTX toxin (RtxA) causes actin depolymerization by covalently cross-linking actin monomers into dimers, trimers, and higher multimers. Vibrio cholerae cytolysin (VCC) is an important pore-forming toxin. The assembly of VCC anion channels in cells cause vacuolization and lysis.
